Pathway: Propanoate metabolism - Methylocapsa sp. D3K7
KEGG pathway medk00640
Organism: Methylocapsa sp. D3K7 (Prokaryotes > Bacteria > Alphaproteobacteria > Methylocapsa)
The steps and any description are KEGG's general ones. This genome's genes are matched to them by orthology.
Class: Metabolism > Carbohydrate metabolism

Propanoyl-CoA metabolism, propanoyl-CoA => succinyl-CoA (module M00741, complete in this genome):
1. Propanoyl-CoA => (S)-Methylmalonyl-CoA. ATP + Propanoyl-CoA + HCO3- <=> ADP + Orthophosphate + (S)-Methylmalonyl-CoA (R01859, EC 6.4.1.3). Catalysed by propionyl-CoA carboxylase alpha subunit: QEV83_19210; propionyl-CoA carboxylase beta subunit: QEV83_19195.
2. (S)-Methylmalonyl-CoA <=> (R)-Methylmalonyl-CoA. (R)-Methylmalonyl-CoA <=> (S)-Methylmalonyl-CoA (R02765, EC 5.1.99.1). Catalysed by methylmalonyl-CoA/ethylmalonyl-CoA epimerase: mce (QEV83_05960).
3. (R)-Methylmalonyl-CoA <=> Succinyl-CoA (R00833, EC 5.4.99.2). Catalysed by methylmalonyl-CoA mutase: scpA (QEV83_13295), QEV83_13305.

Further reactions:
* Propenoyl-CoA <=> 3-Hydroxypropionyl-CoA. 3-Hydroxypropionyl-CoA <=> Propenoyl-CoA + H2O (R03045, EC 4.2.1.17). Catalysed by 3-hydroxyacyl-CoA dehydrogenase / enoyl-CoA hydratase / 3-hydroxybutyryl-CoA epimerase: QEV83_17260; 3-hydroxyacyl-CoA dehydrogenase / enoyl-CoA hydratase / 3-hydroxybutyryl-CoA epimerase / enoyl-CoA isomerase: fadB (QEV83_07705).
* (Z)-But-2-ene-1,2,3-tricarboxylate <=> (2S,3R)-3-Hydroxybutane-1,2,3-tricarboxylate. (2S,3R)-3-Hydroxybutane-1,2,3-tricarboxylate <=> (Z)-But-2-ene-1,2,3-tricarboxylate + H2O (R04425, EC 4.2.1.99). Catalysed by aconitate hydratase A / 2-methylisocitrate dehydratase: acnA (QEV83_14025).
* (2S,3R)-3-Hydroxybutane-1,2,3-tricarboxylate <=> Succinate. (2S,3R)-3-Hydroxybutane-1,2,3-tricarboxylate <=> Pyruvate + Succinate (R00409, EC 4.1.3.30). Catalysed by isocitrate/methylisocitrate lyase: QEV83_10105.
* Propanoyl-CoA <=> Propionyladenylate. Propionyladenylate + CoA <=> AMP + Propanoyl-CoA (R00926, EC 6.2.1.1). Catalysed by acetyl-CoA synthetase: acs (QEV83_12980).
* Propionyladenylate <=> Propanoate. ATP + Propanoate <=> Diphosphate + Propionyladenylate (R01354, EC 6.2.1.1). Catalysed by acetyl-CoA synthetase: acs.
* Propanoyl phosphate <=> Propanoyl-CoA. Propanoyl-CoA + Orthophosphate <=> Propanoyl phosphate + CoA (R00921, EC 2.3.1.8). Catalysed by phosphate acetyltransferase: QEV83_08310, QEV83_11020.
* Enzyme N6-(dihydrolipoyl)lysine => Enzyme N6-(lipoyl)lysine. Enzyme N6-(dihydrolipoyl)lysine + NAD+ <=> Enzyme N6-(lipoyl)lysine + NADH + H+ (R07618, EC 1.8.1.4). Catalysed by dihydrolipoyl dehydrogenase: lpdA (QEV83_02320), lpdA (QEV83_10080).
* Propanoate <=> Propanoyl phosphate. ATP + Propanoate <=> ADP + Propanoyl phosphate (R01353, EC 2.7.2.1). Catalysed by acetate kinase: QEV83_08315, QEV83_11015.
* Acetyl-CoA => Malonyl-CoA. ATP + Acetyl-CoA + HCO3- <=> ADP + Orthophosphate + Malonyl-CoA (R00742, EC 6.4.1.2). Catalysed by acetyl-CoA carboxylase, biotin carboxylase subunit: accC (QEV83_19350); acetyl-CoA carboxylase carboxyl transferase subunit alpha: QEV83_15605; acetyl-CoA carboxylase carboxyl transferase subunit beta: accD (QEV83_16765); acetyl-CoA carboxylase biotin carboxyl carrier protein: QEV83_19345.
* Succinate <=> Succinyl-CoA. ATP + Succinate + CoA <=> ADP + Orthophosphate + Succinyl-CoA (R00405, EC 6.2.1.5). Catalysed by succinyl-CoA synthetase alpha subunit: sucD (QEV83_10055); succinyl-CoA synthetase beta subunit: sucC (QEV83_10050).

Modules complete in this genome:
* Propanoyl-CoA metabolism, propanoyl-CoA => succinyl-CoA (M00741)
